EMBL GEMs Mycobacterium minnesotense DSM 45633: Nucleotide Salvage Pathway
Organism: Mycobacterium minnesotense DSM 45633
78 reactions and 52 genes.
The model file names no subsystems; reactions are grouped by the subsystem or pathway that their identifiers have in BiGG, VMH, KEGG or MetaCyc, so a group may be only a fragment of its pathway.

1. Adenosine deaminase, EC 3.5.4.4
   Adenosine + H+ + H2O → Inosine + Ammonium  (cytosol)
   Genes: WP_083023661.1

2. Purine-nucleoside phosphorylase (Inosine), EC 2.4.2.15
   Inosine + Phosphate ⇌ Hypoxanthine + Alpha-D-Ribose 1-phosphate  (cytosol)
   Genes: WP_083023671.1

3. Hypoxanthine phosphoribosyltransferase (Hypoxanthine), EC 2.4.2.8
   Hypoxanthine + 5-Phospho-alpha-D-ribose 1-diphosphate → IMP + Diphosphate  (cytosol)
   Genes: WP_083026034.1

4. Purine-nucleoside phosphorylase (Deoxyinosine), EC 2.4.2.4
   Deoxyinosine + Phosphate ⇌ 2-Deoxy-D-ribose 1-phosphate + Hypoxanthine  (cytosol)
   Genes: WP_083023671.1

5. Purine-nucleoside phosphorylase (Deoxyadenosine), EC 2.4.2.1
   Deoxyadenosine + Phosphate ⇌ 2-Deoxy-D-ribose 1-phosphate + Adenine  (cytosol)
   Genes: WP_083023671.1

6. Purine-nucleoside phosphorylase (Deoxyguanosine), EC 2.4.2.4
   Deoxyguanosine + Phosphate ⇌ 2-Deoxy-D-ribose 1-phosphate + Guanine  (cytosol)
   Genes: WP_083023671.1

7. Thymidine phosphorylase, EC 2.4.2.4
   Phosphate + Thymidine ⇌ 2-Deoxy-D-ribose 1-phosphate + Thymine  (cytosol)
   Genes: WP_083023659.1

8. Guanine deaminase, EC 3.5.4.3
   Guanine + H+ + H2O → Ammonium + Xanthine  (cytosol)
   Genes: WP_083023227.1 or WP_083025781.1

9. Purine-nucleoside phosphorylase (Xanthosine), EC 2.4.2.1
   Phosphate + Xanthosine ⇌ Alpha-D-Ribose 1-phosphate + Xanthine  (cytosol)
   Genes: WP_083023671.1

10. Purine-nucleoside phosphorylase (Adenosine), EC 2.4.2.1
   Adenosine + Phosphate ⇌ Adenine + Alpha-D-Ribose 1-phosphate  (cytosol)
   Genes: WP_083023671.1

11. Adenine deaminase, EC 3.5.4.2
   Adenine + H+ + H2O → Hypoxanthine + Ammonium  (cytosol)
   Genes: WP_083022424.1 or WP_083025949.1

12. Adenine phosphoribosyltransferase, EC 2.4.2.8
   Adenine + 5-Phospho-alpha-D-ribose 1-diphosphate → AMP + Diphosphate  (cytosol)
   Genes: WP_083024903.1

13. Purine-nucleoside phosphorylase (Guanosine), EC 2.4.2.15
   Guanosine + Phosphate ⇌ Guanine + Alpha-D-Ribose 1-phosphate  (cytosol)
   Genes: WP_083023671.1

14. Pyrimidine-nucleoside phosphorylase (uracil), EC 2.4.2.3
   Phosphate + Uridine ⇌ Alpha-D-Ribose 1-phosphate + Uracil  (cytosol)

15. Uracil phosphoribosyltransferase, EC 2.4.2.9
   5-Phospho-alpha-D-ribose 1-diphosphate + Uracil → Diphosphate + UMP  (cytosol)
   Genes: WP_083023666.1 or WP_083024819.1

16. UMP kinase, EC 2.7.4.4
   ATP + UMP ⇌ ADP + UDP  (cytosol)
   Genes: WP_083022852.1 or WP_083024088.1

17. Adenylate kinase, EC 2.7.4.3
   AMP + ATP ⇌ 2 ADP  (cytosol)
   Genes: WP_083026769.1

18. Adentylate kinase (GTP), EC 2.7.4.4
   AMP + GTP ⇌ ADP + GDP  (cytosol)
   Genes: WP_083026769.1

19. Adenylate cyclase, EC 4.6.1.1
   ATP → CAMP + Diphosphate  (cytosol)
   Genes: WP_083022272.1 or WP_083022953.1 or WP_083023276.1 or WP_083025031.1 or WP_083027050.1 or WP_083027620.1 or WP_083027876.1

20. 3',5'-cyclic-nucleotide phosphodiesterase, EC 3.1.4.53
   CAMP + H2O → AMP + H+  (cytosol)

21. Adenosine kinase, EC 2.7.1.74
   Adenosine + ATP → ADP + AMP + H+  (cytosol)
   Genes: WP_083028010.1

22. Ap4A synthetase, EC 2.7.7
   2 ATP + H+ → P1,P4-Bis(5'-adenosyl) tetraphosphate + Diphosphate  (cytosol)
   Genes: WP_083025039.1

23. Ap4A hydrolase, EC 3.6.1.41
   P1,P4-Bis(5'-adenosyl) tetraphosphate + H2O → 2 ADP + 2 H+  (cytosol)
   Genes: WP_083027676.1

24. ATP amine hydrolysis (spontaneous), EC 3.5.4.18
   ATP + H+ + H2O → ITP + Ammonium  (cytosol)
   Genes: none (spontaneous)

25. Adentylate kinase (ITP)
   AMP + ITP ⇌ ADP + IDP  (cytosol)
   Genes: WP_083026769.1

26. Nucleoside-triphosphatase (ITP), EC 3.6.1.5
   H2O + ITP → H+ + IDP + Phosphate  (cytosol)
   Genes: WP_083027577.1

27. Nucleoside triphosphate pyrophosphorylase (itp), EC 3.6.1.8
   H2O + ITP → H+ + IMP + Diphosphate  (cytosol)
   Genes: WP_083027604.1

28. CMP nucleosidase, EC 3.2.2.10
   CMP + H2O → Cytosine + Alpha-D-Ribose 5-phosphate  (cytosol)

29. Cytosine deaminase, EC 3.5.4.1
   Cytosine + H+ + H2O → Ammonium + Uracil  (cytosol)
   Genes: WP_083025396.1

30. Cytidine deaminase, EC 3.5.4.5
   Cytidine + H+ + H2O → Ammonium + Uridine  (cytosol)
   Genes: WP_083023657.1

31. Cytidylate kinase (CMP), EC 2.7.4.25
   ATP + CMP ⇌ ADP + CDP  (cytosol)
   Genes: WP_083022852.1

32. Nucleoside-diphosphate kinase (ATP:CDP), EC 2.7.4.6
   ATP + CDP ⇌ ADP + CTP  (cytosol)
   Genes: WP_083022253.1

33. Nucleoside-triphosphatase (CTP), EC 3.6.1.5
   CTP + H2O → CDP + H+ + Phosphate  (cytosol)
   Genes: WP_083027577.1

34. Ribonucleoside-diphosphate reductase (CDP), EC 1.17.4.1
   CDP + Reduced thioredoxin → DCDP + H2O + Oxidized thioredoxin  (cytosol)
   Genes: WP_083024670.1 or WP_083026216.1 or (WP_083024422.1 and WP_083024436.1)

35. Cytidylate kinase (dCMP), EC 2.7.4.25
   ATP + DCMP ⇌ ADP + DCDP  (cytosol)
   Genes: WP_083022852.1

36. Nucleoside-diphosphate kinase (ATP:dCDP), EC 2.7.4.6
   ATP + DCDP ⇌ ADP + DCTP  (cytosol)
   Genes: WP_083022253.1

37. DCTP deaminase, EC 3.5.4.13
   DCTP + H+ + H2O → DUTP + Ammonium  (cytosol)
   Genes: WP_046190725.1

38. DUTP diphosphatase, EC 3.6.1.23
   DUTP + H2O → DUMP + H+ + Diphosphate  (cytosol)
   Genes: WP_083027347.1

39. Thymidylate synthase, EC 2.1.1.45
   DUMP + 5,10-Methylenetetrahydrofolate → 7,8-Dihydrofolate + DTMP  (cytosol)
   Genes: WP_083027455.1 or WP_083027462.1

40. DTMP kinase, EC 2.7.4.9
   ATP + DTMP ⇌ ADP + DTDP  (cytosol)
   Genes: WP_083023819.1

41. Nucleoside-diphosphate kinase (ATP:dTDP), EC 2.7.4.6
   ATP + DTDP ⇌ ADP + DTTP  (cytosol)
   Genes: WP_083022253.1

42. Nucleoside triphosphate pyrophosphorylase (dttp), EC 3.6.1.19
   DTTP + H2O → DTMP + H+ + Diphosphate  (cytosol)
   Genes: WP_083025704.1

43. Nucleoside-diphosphate kinase (ATP:dUDP), EC 2.7.4.6
   ATP + DUDP ⇌ ADP + DUTP  (cytosol)
   Genes: WP_083022253.1

44. Nucleoside triphosphate pyrophosphorylase (dctp), EC 3.6.1.65
   DCTP + H2O → DCMP + H+ + Diphosphate  (cytosol)
   Genes: WP_083024247.1 or WP_083025704.1 or WP_083027162.1

45. Nucleoside triphosphate pyrophosphorylase (ctp), EC 3.6.1.8
   CTP + H2O → CMP + H+ + Diphosphate  (cytosol)
   Genes: WP_083024247.1 or WP_083025704.1 or WP_083027162.1

46. Ribonucleoside triphosphate reductase  CTP, EC 1.17.4.2
   CTP + Reduced thioredoxin → DCTP + H2O + Oxidized thioredoxin  (cytosol)
   Genes: WP_083024670.1

47. Diguanylate cyclase
   2 GTP → 2 Diphosphate + Cyclic diguanosine monophosphate  (cytosol)
   Genes: WP_019737852.1 or WP_083022498.1 or WP_083022674.1 or WP_083023264.1 or WP_083026759.1

48. GTP diphosphohydrolase, EC 3.6.1.5
   GTP + 2 H2O → GMP + 2 H+ + 2 Phosphate  (cytosol)
   Genes: WP_083024901.1

49. Guanylate kinase (GMP:ATP), EC 2.7.4.8
   ATP + GMP ⇌ ADP + GDP  (cytosol)
   Genes: WP_083022670.1 or WP_083024801.1

50. GTP amine hydrolysis (spontaneous)
   GTP + H+ + H2O → Ammonium + XTP  (cytosol)
   Genes: none (spontaneous)

51. Nucleoside triphosphate pyrophosphorylase (xtp), EC 3.6.1.66
   H2O + XTP → H+ + Diphosphate + Xanthosine 5'-phosphate  (cytosol)
   Genes: WP_083027604.1

52. Guanylate cyclase, EC 4.6.1.2
   GTP → 3',5'-Cyclic GMP + Diphosphate  (cytosol)
   Genes: WP_083022272.1 or WP_083022953.1

53. 3',5'-cyclic-nucleotide phosphodiesterase, EC 3.1.4.35
   3',5'-Cyclic GMP + H2O → GMP + H+  (cytosol)

54. Linear diguanylate phosphodiesterase
   H2O + 5-Phosphoguanylyl(3->5)guanosine → 2 GMP + H+  (cytosol)

55. Nucleoside-diphosphate kinase (ATP:GDP), EC 2.7.4.6
   ATP + GDP ⇌ ADP + GTP  (cytosol)
   Genes: WP_083022253.1

56. Nucleoside-diphosphate kinase (ATP:UDP), EC 2.7.4.6
   ATP + UDP ⇌ ADP + UTP  (cytosol)
   Genes: WP_083022253.1

57. Nucleoside triphosphate pyrophosphorylase (utp), EC 3.6.1.8
   H2O + UTP → H+ + Diphosphate + UMP  (cytosol)
   Genes: WP_083025704.1

58. Ribonucleoside triphosphate reductase  UTP, EC 1.17.4.2
   Reduced thioredoxin + UTP → DUTP + H2O + Oxidized thioredoxin  (cytosol)
   Genes: WP_083024670.1

59. Nicotinate-nucleotide adenylyltransferase, EC 2.7.7.18
   ATP + H+ + Nicotinate D-ribonucleotide ⇌ Deamino-NAD+ + Diphosphate  (cytosol)
   Genes: WP_083022287.1

60. Nucleoside-triphosphatase (GTP), EC 3.6.5.6
   GTP + H2O → GDP + H+ + Phosphate  (cytosol)
   Genes: WP_083027577.1

61. Nucleoside triphosphate pyrophosphorylase (gtp), EC 3.6.1.8
   GTP + H2O → GMP + H+ + Diphosphate  (cytosol)
   Genes: WP_083025704.1

62. Nucleoside triphosphate pyrophosphorylase (atp), EC 3.6.1.8
   ATP + H2O → AMP + H+ + Diphosphate  (cytosol)
   Genes: WP_083025704.1

63. Nucleoside triphosphate tripolyhydrolase
   GTP + H2O → Guanosine + Inorganic triphosphate  (cytosol)
   Genes: WP_083022377.1

64. Ribonucleoside-diphosphate reductase (ADP), EC 1.17.4.1
   ADP + Reduced thioredoxin → DADP + H2O + Oxidized thioredoxin  (cytosol)
   Genes: WP_083024670.1 or WP_083026216.1

65. Deoxyadenylate kinase, EC 2.7.4.3
   ATP + DAMP ⇌ ADP + DADP  (cytosol)
   Genes: WP_083026205.1

66. Nucleoside-diphosphate kinase (ATP:dADP), EC 2.7.4.6
   ATP + DADP ⇌ ADP + DATP  (cytosol)
   Genes: WP_083022253.1

67. DATP amine hydrolysis (spontaneous)
   DATP + H+ + H2O → DITP + Ammonium  (cytosol)
   Genes: none (spontaneous)

68. Nucleoside triphosphate pyrophosphorylase (ditp), EC 3.6.1.66
   DITP + H2O → DIMP + H+ + Diphosphate  (cytosol)
   Genes: WP_083027604.1

69. 5'-nucleotidase (dIMP)
   DIMP + H2O → Deoxyinosine + Phosphate  (cytosol)

70. Nucleoside triphosphate pyrophosphorylase (datp), EC 3.6.1.19
   DATP + H2O → DAMP + H+ + Diphosphate  (cytosol)
   Genes: WP_083025704.1

71. Ribonucleoside-diphosphate reductase (GDP), EC 1.17.4.1
   GDP + Reduced thioredoxin → DGDP + H2O + Oxidized thioredoxin  (cytosol)
   Genes: WP_083024670.1 or WP_083026216.1 or (WP_083024422.1 and WP_083024436.1)

72. Deoxyguanylate kinase (dGMP:ATP), EC 2.7.4.8
   ATP + DGMP ⇌ ADP + DGDP  (cytosol)
   Genes: WP_083022670.1 or WP_083024801.1

73. Nucleoside-diphosphate kinase (ATP:dGDP), EC 2.7.4.6
   ATP + DGDP ⇌ ADP + DGTP  (cytosol)
   Genes: WP_083022253.1

74. Nucleoside triphosphate pyrophosphorylase (dgtp), EC 3.6.1.19
   DGTP + H2O → DGMP + H+ + Diphosphate  (cytosol)
   Genes: WP_083025704.1

75. Nucleoside triphosphate tripolyhydrolase, EC 3.1.5.1
   DGTP + H2O → Deoxyguanosine + Inorganic triphosphate  (cytosol)
   Genes: WP_083022377.1

76. Ribonucleoside-diphosphate reductase (UDP), EC 1.17.4.1
   Reduced thioredoxin + UDP → DUDP + H2O + Oxidized thioredoxin  (cytosol)
   Genes: WP_083024670.1 or WP_083026216.1

77. Ribonucleoside triphosphate reductase  ATP, EC 1.17.4.2
   ATP + Reduced thioredoxin → DATP + H2O + Oxidized thioredoxin  (cytosol)
   Genes: WP_083024670.1

78. Ribonucleoside triphosphate reductase  GTP, EC 1.17.4.2
   GTP + Reduced thioredoxin → DGTP + H2O + Oxidized thioredoxin  (cytosol)
   Genes: WP_083024670.1